# Arginine and proline metabolism - Clostridium autoethanogenum
KEGG pathway cah00330
Organism: Clostridium autoethanogenum (Prokaryotes > Bacteria > Clostridia > Clostridium)
Derived from the reference map by orthology, which does not show that the pathway is active here.
Class: Metabolism > Amino acid metabolism

## Proline biosynthesis, glutamate => proline (module M00015, complete in this genome)
(1) L-Glutamate => L-Glutamyl 5-phosphate. ATP + L-Glutamate <=> ADP + L-Glutamyl 5-phosphate (R00239, EC 2.7.2.11). Catalysed by glutamate 5-kinase: proB (CAETHG_2697).
(2) L-Glutamyl 5-phosphate => L-Glutamate 5-semialdehyde. L-Glutamate 5-semialdehyde + Orthophosphate + NADP+ <=> L-Glutamyl 5-phosphate + NADPH + H+ (R03313, EC 1.2.1.41). Catalysed by glutamate-5-semialdehyde dehydrogenase: CAETHG_2698.
(3) L-Glutamate 5-semialdehyde <=> (S)-1-Pyrroline-5-carboxylate. L-Glutamate 5-semialdehyde <=> (S)-1-Pyrroline-5-carboxylate + H2O (R03314). Non-enzymatic.
(4) (S)-1-Pyrroline-5-carboxylate <=> L-Proline. L-Proline + NADP+ <=> (S)-1-Pyrroline-5-carboxylate + NADPH + H+ (R01251, EC 1.5.1.2). Catalysed by pyrroline-5-carboxylate reductase: proC (CAETHG_1593).

## Polyamine biosynthesis, arginine => agmatine => putrescine => spermidine (module M00133, partly present)
(1) L-Arginine => Agmatine. L-Arginine <=> Agmatine + CO2 (R00566, EC 4.1.1.19). Catalysed by arginine decarboxylase: CAETHG_1321.
(2) Agmatine => Putrescine. Reaction R01157. No gene is listed for this step.
(3) New starting compound: S-Adenosyl-L-methionine => S-Adenosylmethioninamine. S-Adenosyl-L-methionine + H+ <=> S-Adenosylmethioninamine + CO2 (R00178, EC 4.1.1.50). Catalysed by S-adenosylmethionine decarboxylase: speD (CAETHG_0217).
(4) S-Adenosylmethioninamine + Putrescine => Spermidine. S-Adenosylmethioninamine + Putrescine <=> 5'-Methylthioadenosine + Spermidine (R01920, EC 2.5.1.16). Catalysed by spermidine synthase: speE (CAETHG_0820).

## Further reactions
(S)-1-Pyrroline-5-carboxylate <=> L-Proline. L-Proline + NAD+ <=> (S)-1-Pyrroline-5-carboxylate + NADH + H+ (R01248, EC 1.5.1.2). Catalysed by pyrroline-5-carboxylate reductase: proC.
L-Arginine => L-Ornithine. L-Arginine + H2O <=> L-Ornithine + Urea (R00551, EC 3.5.3.1). Catalysed by arginase: rocF (CAETHG_0290).
Agmatine => N-Carbamoylputrescine. Agmatine + H2O <=> N-Carbamoylputrescine + Ammonia (R01416, EC 3.5.3.12). Catalysed by agmatine deiminase: aguA (CAETHG_2074).
Creatinine => N-Methylhydantoin. Creatinine + H2O <=> N-Methylhydantoin + Ammonia (R02922, EC 3.5.4.21). Catalysed by cytosine/creatinine deaminase: codA (CAETHG_4058).
L-1-Pyrroline-3-hydroxy-5-carboxylate => Hydroxyproline. Hydroxyproline + NAD+ <=> L-1-Pyrroline-3-hydroxy-5-carboxylate + NADH + H+ (R03291, EC 1.5.1.2). Catalysed by pyrroline-5-carboxylate reductase: proC.
L-1-Pyrroline-3-hydroxy-5-carboxylate => Hydroxyproline. Hydroxyproline + NADP+ <=> L-1-Pyrroline-3-hydroxy-5-carboxylate + NADPH + H+ (R03293, EC 1.5.1.2). Catalysed by pyrroline-5-carboxylate reductase: proC.
L-erythro-4-Hydroxyglutamate => (4R)-4-Hydroxy-2-oxoglutarate. L-erythro-4-Hydroxyglutamate + 2-Oxoglutarate <=> (4R)-4-Hydroxy-2-oxoglutarate + L-Glutamate (R05052, EC 2.6.1.1). Catalysed by aspartate aminotransferase: CAETHG_0215, CAETHG_3417; aspartate aminotransferase: CAETHG_2537.

## Modules complete in this genome
Proline biosynthesis, glutamate => proline (M00015)
